A KEGG organism pathway
Organism: Mycoplasmopsis agalactiae PG2 (Prokaryotes > Bacteria > Mycoplasmatota > Mycoplasmopsis)
The steps and any description are KEGG's general ones. This genome's genes are matched to them by orthology.

Reactions:
- D-Glucose 1-phosphate <=> UDP-glucose. UTP + D-Glucose 1-phosphate <=> Diphosphate + UDP-glucose (R00289, EC 2.7.7.9). Catalysed by UTP--glucose-1-phosphate uridylyltransferase: gtaB (MAG4580).
- D-Glucose 1-phosphate <=> alpha-D-Glucose 6-phosphate (R00959, EC 5.4.2.2). Catalysed by phosphoglucomutase: MAG4650.

The pathway described above: Galactose metabolism - Mycoplasmopsis agalactiae PG2
KEGG pathway maa00052
Class: Metabolism > Carbohydrate metabolism
